Pathway: Biosynthesis of various plant secondary metabolites - Thermococcus radiotolerans
KEGG pathway trl00999
Organism: Thermococcus radiotolerans (Prokaryotes > Archaea > Methanobacteriota > Thermococcus)
Genes are placed on KEGG's reference pathway by orthology. The organism may not use every step.
Class: Metabolism > Biosynthesis of other secondary metabolites

Reactions:
  L-Methionine => S-Adenosyl-L-methionine. Orthophosphate + Diphosphate + S-Adenosyl-L-methionine <=> ATP + L-Methionine + H2O (R00177, EC 2.5.1.6). Catalysed by S-adenosylmethionine synthetase: A3L10_03050.
  cis-beta-D-Glucosyl-2-hydroxycinnamate => cis-2-Hydroxycinnamate. cis-beta-D-Glucosyl-2-hydroxycinnamate + H2O <=> cis-2-Hydroxycinnamate + D-Glucose (R04998, EC 3.2.1.21). Catalysed by beta-glucosidase: A3L10_06805.
